One subsystem of EMBL GEMs Cellulophaga algicola DSM 14237, a genome-scale metabolic model of Cellulophaga algicola DSM 14237: 51 reactions and 35 genes.
The model file names no subsystems; reactions are grouped by the subsystem or pathway that their identifiers have in BiGG, VMH, KEGG or MetaCyc, so a group may be only a fragment of its pathway.

reaction | equation | compartment | EC | gene rule | PMID
2 Phosphoglycolate transport inout via proton symport | H+ [extracellular space] + 2-Phosphoglycolate [extracellular space] <=> 2-Phosphoglycolate [cytosol] + H+ [cytosol] | several | - | - | -
L arabinitol transport via passive diffusion | L Arabinitol [extracellular space] <=> L Arabinitol [cytosol] | several | - | - | -
Adenosine transport in via proton symport | Adenosine [extracellular space] + H+ [extracellular space] => Adenosine [cytosol] + H+ [cytosol] | several | - | WP_013550919.1 | -
L-arabinose transport via proton symport | L-Arabinose [extracellular space] + H+ [extracellular space] <=> L-Arabinose [cytosol] + H+ [cytosol] | several | - | WP_013549666.1 | -
L aspartate reversible transport via proton symport | L-Aspartate [extracellular space] + H+ [extracellular space] <=> L-Aspartate [cytosol] + H+ [cytosol] | several | - | WP_013552508.1 | -
Calcium efflux  via ABC system | ATP [cytosol] + Calcium [cytosol] + H2O [cytosol] => ADP [cytosol] + H+ [cytosol] + Phosphate [cytosol] + Calcium [extracellular space] | several | 3.6.3, 3.6.3.8 | WP_013551677.1 | -
Cadmium transport out via ABC system | ATP [cytosol] + Cadmium [cytosol] + H2O [cytosol] => ADP [cytosol] + H+ [cytosol] + Phosphate [cytosol] + Cadmium [extracellular space] | several | 3.6.3.46 | WP_041557794.1 | -
Cadminum transport out via antiport | Cadmium [cytosol] + H+ [extracellular space] + Potassium [extracellular space] => H+ [cytosol] + Potassium [cytosol] + Cadmium [extracellular space] | several | - | WP_013550263.1 | -
Citrate transport in via Ni complex | Citrate [extracellular space] + H+ [extracellular space] + Nickel [extracellular space] => Citrate [cytosol] + H+ [cytosol] + Nickel [cytosol] | several | - | - | -
Cobalt (Co+2) transport via diffusion (extracellular to cytoplasm) | Co2+ [cytosol] <=> Co2+ [extracellular space] | several | - | WP_013552826.1 | -
Cytosine transport in via proton symport | Cytosine [extracellular space] + H+ [extracellular space] => Cytosine [cytosol] + H+ [cytosol] | several | - | WP_013552650.1 | -
Copper export via ATPase | ATP [cytosol] + Cu2+ [cytosol] + H2O [cytosol] => ADP [cytosol] + H+ [cytosol] + Phosphate [cytosol] + Cu2+ [extracellular space] | several | 3.6.3.4 | WP_013552237.1 | -
Cytidine transport in via proton symport | Cytidine [extracellular space] + H+ [extracellular space] => Cytidine [cytosol] + H+ [cytosol] | several | - | WP_013550919.1 | -
Diacetyl transport out via proton antiport | H+ [extracellular space] + Diacetyl [cytosol] => H+ [cytosol] + Diacetyl [extracellular space] | several | - | - | -
D-alanine transport via proton symport | D-Alanine [extracellular space] + H+ [extracellular space] <=> D-Alanine [cytosol] + H+ [cytosol] | several | - | WP_013549636.1 | -
Dodecanoate transport via proton symport | Dodecanoate (n-C12:0) [periplasm] + H+ [periplasm] => Dodecanoate (n-C12:0) [cytosol] + H+ [cytosol] | several | - | - | -
Dihydroxyacetone transport via facilitated diffusion | Dihydroxyacetone [extracellular space] <=> Dihydroxyacetone [cytosol] | several | - | - | -
D-serine transport via proton symport | H+ [extracellular space] + D-Serine [extracellular space] <=> H+ [cytosol] + D-Serine [cytosol] | several | - | WP_013549636.1 | -
Iron (II) transport via ABC system | ATP [cytosol] + H2O [cytosol] + Fe2+ [extracellular space] => ADP [cytosol] + Fe2+ [cytosol] + H+ [cytosol] + Phosphate [cytosol] | several | - | WP_013549635.1 or WP_013550561.1 | -
D-galactonate transport via proton symport, reversible | D-Galactonate [extracellular space] + H+ [extracellular space] <=> D-Galactonate [cytosol] + H+ [cytosol] | several | - | WP_013551263.1 | -
D galactose transport in via proton symport | D-Galactose [extracellular space] + H+ [extracellular space] => D-Galactose [cytosol] + H+ [cytosol] | several | - | WP_013549295.1 or WP_013549666.1 | -
Galactitol transport via PEP:Pyr PTS | Phosphoenolpyruvate [cytosol] + Galactitol [extracellular space] => Galactitol 1-phosphate [cytosol] + Pyruvate [cytosol] | several | - | - | -
D-galacturonate transport via proton symport, reversible | D-Galacturonate [extracellular space] + H+ [extracellular space] <=> D-Galacturonate [cytosol] + H+ [cytosol] | several | - | WP_013552903.1 | -
D-gluconate transport via proton symport, reversible | D-Gluconate [extracellular space] + H+ [extracellular space] <=> D-Gluconate [cytosol] + H+ [cytosol] | several | - | WP_083807812.1 | -
D-glucuronate transport via proton symport, reversible | D-Glucuronate [extracellular space] + H+ [extracellular space] <=> D-Glucuronate [cytosol] + H+ [cytosol] | several | - | WP_013552903.1 | -
Glucan transport via ATP transporter | ATP [cytosol] + H2O [cytosol] + Beta-1,3/1,4-glucan (Barley, n=6, Glc beta1->3,4 Glc) [extracellular space] => ADP [cytosol] + H+ [cytosol] + Phosphate [cytosol] + Beta-1,3/1,4-glucan (Barley, n=6, Glc beta1->3,4 Glc) [cytosol] | several | - | - | -
Glucan transport via ATP transporter | ATP [cytosol] + H2O [cytosol] + Beta-1,3/1,4-glucan (Barley, n=4, Glc beta1->3,4 Glc) [extracellular space] => ADP [cytosol] + H+ [cytosol] + Phosphate [cytosol] + Beta-1,3/1,4-glucan (Barley, n=4, Glc beta1->3,4 Glc) [cytosol] | several | - | - | -
L glutamate transport via proton symport  reversible | L-Glutamate [extracellular space] + H+ [extracellular space] <=> L-Glutamate [cytosol] + H+ [cytosol] | several | - | WP_013552508.1 | -
Na+/glutamate symport | L-Glutamate [extracellular space] + Sodium [extracellular space] => L-Glutamate [cytosol] + Sodium [cytosol] | several | - | WP_013552508.1 | -
Glycine betaine transport via proton symport, reversible | Glycine betaine [extracellular space] + H+ [extracellular space] <=> Glycine betaine [cytosol] + H+ [cytosol] | several | - | WP_013549424.1 | -
Hexadecanoate transport via proton symport | H+ [periplasm] + Hexadecanoate (n-C16:0) [periplasm] => H+ [cytosol] + Hexadecanoate (n-C16:0) [cytosol] | several | - | WP_013548863.1 | -
L isoleucine reversible transport via proton symport | H+ [extracellular space] + L-Isoleucine [extracellular space] <=> H+ [cytosol] + L-Isoleucine [cytosol] | several | - | WP_013550399.1 | -
Inositol transport in via proton symport | H+ [extracellular space] + Myo-Inositol [extracellular space] <=> H+ [cytosol] + Myo-Inositol [cytosol] | several | - | WP_013549666.1 | -
Potassium transport via uniport (facilitated diffusion) | Potassium [extracellular space] => Potassium [cytosol] | several | - | WP_013552940.1 | -
L leucine reversible transport via proton symport | H+ [extracellular space] + L-Leucine [extracellular space] <=> H+ [cytosol] + L-Leucine [cytosol] | several | - | WP_013550399.1 | -
L lysine transport out via proton antiport reversible | L-Lysine [cytosol] + H+ [extracellular space] => H+ [cytosol] + L-Lysine [extracellular space] | several | - | WP_013549182.1 | -
Malate HNa lactate antiporter | L-Lactate [cytosol] + Sodium [cytosol] + 2 H+ [extracellular space] + L-Malate [extracellular space] => 2 H+ [cytosol] + L-Malate [cytosol] + L-Lactate [extracellular space] + Sodium [extracellular space] | several | - | WP_013552335.1 | -
Maltose transport via ABC system | ATP [cytosol] + H2O [cytosol] + Maltose [extracellular space] => ADP [cytosol] + H+ [cytosol] + Maltose [cytosol] + Phosphate [cytosol] | several | 3.6.3.19 | - | -
Magnesium transport in/out via permease (no H+) | Magnesium [extracellular space] => Magnesium [cytosol] | several | - | WP_013550671.1 or WP_013552826.1 | -
Manganese transport via ABC system | ATP [cytosol] + H2O [cytosol] + Mn2+ [extracellular space] => ADP [cytosol] + H+ [cytosol] + Mn2+ [cytosol] + Phosphate [cytosol] | several | 3.6.3.35 | WP_013552707.1 and WP_013552708.1 and WP_013552709.1 and WP_013552710.1 | -
Manganese transport in via proton symport | H+ [extracellular space] + Mn2+ [extracellular space] => H+ [cytosol] + Mn2+ [cytosol] | several | - | WP_013552361.1 or WP_041557666.1 | -
Ammonia ireversible transport (periplasm) | H+ [periplasm] + Ammonium [periplasm] => H+ [cytosol] + Ammonium [cytosol] | several | - | WP_013549221.1 | -
Sulfate transport in via proton symport | H+ [extracellular space] + Sulfate [extracellular space] => H+ [cytosol] + Sulfate [cytosol] | several | - | WP_013549394.1 or WP_013550052.1 or WP_041557976.1 | -
Sulfur diffusion | Sulfur [extracellular space] <=> Sulfur [cytosol] | several | - | none (spontaneous) | -
Thymidine transport in via proton symport | H+ [extracellular space] + Thymidine [extracellular space] => H+ [cytosol] + Thymidine [cytosol] | several | - | WP_013550919.1 | -
Trehalose transport via PEP:Pyr PTS | Phosphoenolpyruvate [cytosol] + Trehalose [extracellular space] => Pyruvate [cytosol] + Alpha,alpha'-Trehalose 6-phosphate [cytosol] | several | 2.7.1.69 | - | -
Urate permease | H+ [extracellular space] + Urate [extracellular space] <=> H+ [cytosol] + Urate [cytosol] | several | - | - | -
L valine reversible transport via proton symport | H+ [extracellular space] + L-Valine [extracellular space] <=> H+ [cytosol] + L-Valine [cytosol] | several | - | WP_013550399.1 | -
D-xylose transport in via proton symport | H+ [extracellular space] + D-Xylose [extracellular space] => H+ [cytosol] + D-Xylose [cytosol] | several | - | WP_013549666.1 or WP_013550521.1 or WP_013551213.1 | -
Citrate transport in via Zn complex | Citrate [extracellular space] + H+ [extracellular space] + Zinc [extracellular space] => Citrate [cytosol] + H+ [cytosol] + Zinc [cytosol] | several | - | - | -
Zinc transport out via antiport | Zinc [cytosol] + H+ [extracellular space] + Potassium [extracellular space] => H+ [cytosol] + Potassium [cytosol] + Zinc [extracellular space] | several | - | WP_013550263.1 | -

Subsystem: Transport